# Carotenoid biosynthesis - Chondromyces crocatus
KEGG pathway ccro00906
Organism: Chondromyces crocatus (Prokaryotes > Bacteria > Myxococcota > Chondromyces)
Projected from a reference pathway through KEGG orthologs, so not all of it need apply to this organism.
Class: Metabolism > Metabolism of terpenoids and polyketides

## Lycopene biosynthesis, geranylgeranyl-PP => lycopene (module M00097, complete in this genome)
Step 1: Geranylgeranyl diphosphate => Prephytoene diphosphate. 2 Geranylgeranyl diphosphate <=> Diphosphate + Prephytoene diphosphate (R02065, EC 2.5.1.32). Catalysed by 15-cis-phytoene synthase: crtB (CMC5_014430).
Step 2: Prephytoene diphosphate => 15-cis-Phytoene. Prephytoene diphosphate <=> Diphosphate + 15-cis-Phytoene (R04218, EC 2.5.1.32). Catalysed by 15-cis-phytoene synthase: crtB.
Step 3: 15-cis-Phytoene => 15,9'-dicis-Phytofluene. Reaction R09653. No gene is listed for this step.
Step 4: 15,9'-dicis-Phytofluene => 9,15,9'-tricis-zeta-Carotene. Reaction R09654. No gene is listed for this step.
Step 5: 9,15,9'-tricis-zeta-Carotene => 9,9'-dicis-zeta-Carotene. Reaction R09655. No gene is listed for this step.
Step 6: 9,9'-dicis-zeta-Carotene => 7,9,9'-tricis-Neurosporene. Reaction R09656. No gene is listed for this step.
Step 7: 7,9,9'-tricis-Neurosporene => 7,9,7',9'-tetracis-Lycopene. Reaction R09658. No gene is listed for this step.
Step 8: 7,9,7',9'-tetracis-Lycopene => Lycopene. Reaction R07512. No gene is listed for this step.
Step 9: From the product of step 2: 15-cis-Phytoene => all-trans-Phytofluene. 15-cis-Phytoene + Acceptor <=> all-trans-Phytofluene + Reduced acceptor (R09692, EC 1.3.99.28, 1.3.99.29, 1.3.99.31). Catalysed by phytoene desaturase: CMC5_014420.
Step 10: all-trans-Phytofluene => all-trans-zeta-Carotene. all-trans-Phytofluene + Acceptor <=> all-trans-zeta-Carotene + Reduced acceptor (R04787, EC 1.3.99.28, 1.3.99.29, 1.3.99.31). Catalysed by phytoene desaturase: CMC5_014420.
Step 11: all-trans-zeta-Carotene => all-trans-Neurosporene. all-trans-zeta-Carotene + Reduced acceptor + Oxygen <=> all-trans-Neurosporene + 2 H2O + Acceptor (R04798, EC 1.3.99.26, 1.3.99.28, 1.3.99.31). Catalysed by phytoene desaturase: CMC5_014420.
Step 12: all-trans-Neurosporene => Lycopene. all-trans-Neurosporene + Reduced acceptor + Oxygen <=> Lycopene + Acceptor + 2 H2O (R04800, EC 1.3.99.26, 1.3.99.31). Catalysed by phytoene desaturase: CMC5_014420.

## Zeaxanthin biosynthesis, lycopene => beta-carotene => zeaxanthin (module M01045, complete in this genome)
Step 1: Lycopene <=> gamma-Carotene (R05341, EC 5.5.1.19). Catalysed by lycopene cyclase CruA: CMC5_014440.
Step 2: gamma-Carotene <=> beta-Carotene (R03824, EC 5.5.1.19). Catalysed by lycopene cyclase CruA: CMC5_014440.
Step 3: beta-Carotene => beta-Cryptoxanthin. beta-Carotene + 2 Reduced ferredoxin + H+ + Oxygen <=> beta-Cryptoxanthin + 2 Oxidized ferredoxin + H2O (R07558, EC 1.14.15.24). Catalysed by beta-carotene 3-hydroxylase: CMC5_014450.
Step 4: beta-Cryptoxanthin => Zeaxanthin. beta-Cryptoxanthin + 2 Reduced ferredoxin + H+ + Oxygen <=> Zeaxanthin + 2 Oxidized ferredoxin + H2O (R07559, EC 1.14.15.24). Catalysed by beta-carotene 3-hydroxylase: CMC5_014450.

## Spirilloxanthin biosynthesis, bacteria, lycopene => spirilloxanthin (module M01039, partly present)
Step 1: Lycopene => 1-Hydroxy-1,2-dihydrolycopene. Lycopene + H2O <=> 1-Hydroxy-1,2-dihydrolycopene (R07519, EC 4.2.1.131). Catalysed by carotenoid 1,2-hydratase: CMC5_014480.
Step 2: 1-Hydroxy-1,2-dihydrolycopene => 3,4-Dehydrorhodopin. 1-Hydroxy-1,2-dihydrolycopene + Acceptor <=> 3,4-Dehydrorhodopin + Reduced acceptor (R07520, EC 1.3.99.27). Catalysed by 1-hydroxycarotenoid 3,4-desaturase: CMC5_014490.
Step 3: 3,4-Dehydrorhodopin => Anhydrorhodovibrin. Reaction R07521. No gene is listed for this step.
Step 4: Anhydrorhodovibrin => Rhodovibrin. Anhydrorhodovibrin + H2O <=> Rhodovibrin (R07522, EC 4.2.1.131). Catalysed by carotenoid 1,2-hydratase: CMC5_014480.
Step 5: Rhodovibrin <=> Hydroxyspirilloxanthin (R07523, EC 1.3.99.27). Catalysed by 1-hydroxycarotenoid 3,4-desaturase: CMC5_014490.
Step 6: Hydroxyspirilloxanthin => Spirilloxanthin. Reaction R07524. No gene is listed for this step.

## Further reactions
- gamma-Carotene => 1'-Hydroxy-gamma-carotene. gamma-Carotene + H2O <=> 1'-Hydroxy-gamma-carotene (R07516, EC 4.2.1.131). Catalysed by carotenoid 1,2-hydratase: CMC5_014480.
- alpha-Carotene => Zeinoxanthin. alpha-Carotene + 2 Reduced ferredoxin + H+ + Oxygen <=> Zeinoxanthin + 2 Oxidized ferredoxin + H2O (R07530, EC 1.14.15.24). Catalysed by beta-carotene 3-hydroxylase: CMC5_014450.
- Canthaxanthin => Phoenicoxanthin. Canthaxanthin + 2 Reduced ferredoxin + H+ + Oxygen <=> Phoenicoxanthin + 2 Oxidized ferredoxin + H2O (R07568, EC 1.14.15.24). Catalysed by beta-carotene 3-hydroxylase: CMC5_014450.
- Phoenicoxanthin => Astaxanthin. Phoenicoxanthin + 2 Reduced ferredoxin + H+ + Oxygen <=> Astaxanthin + 2 Oxidized ferredoxin + H2O (R07572, EC 1.14.15.24). Catalysed by beta-carotene 3-hydroxylase: CMC5_014450.
- Prephytoene diphosphate => 15-cis-Phytoene. Prephytoene diphosphate <=> all-trans-Phytoene + Diphosphate (R07270, EC 2.5.1.32). Catalysed by 15-cis-phytoene synthase: crtB.
- all-trans-Neurosporene => Chloroxanthin. all-trans-Neurosporene + H2O <=> Chloroxanthin (R07532, EC 4.2.1.131). Catalysed by carotenoid 1,2-hydratase: CMC5_014480.
- Chloroxanthin <=> Demethylspheroidene (R07534, EC 1.3.99.27). Catalysed by 1-hydroxycarotenoid 3,4-desaturase: CMC5_014490.
- Spheroidene => Hydroxyspheroidene. Spheroidene + H2O <=> Hydroxyspheroidene (R07536, EC 4.2.1.131). Catalysed by carotenoid 1,2-hydratase: CMC5_014480.
- Spheroidenone => Hydroxyspheroidenone. Spheroidenone + H2O <=> Hydroxyspheroidenone (R07539, EC 4.2.1.131). Catalysed by carotenoid 1,2-hydratase: CMC5_014480.
- 3,4-Dihydroanhydrorhodovibrin => 3',4'-Dihydrorhodovibrin. 3,4-Dihydroanhydrorhodovibrin + H2O <=> 3',4'-Dihydrorhodovibrin (R07528, EC 4.2.1.131). Catalysed by carotenoid 1,2-hydratase: CMC5_014480.
- Chlorobactene => Hydroxychlorobactene. Chlorobactene + H2O <=> Hydroxychlorobactene (R07543, EC 4.2.1.131). Catalysed by carotenoid 1,2-hydratase: CMC5_014480.
- 1'-Hydroxy-gamma-carotene <=> 1'-Hydroxytorulene (R07517, EC 1.14.99.-). Catalysed by 1-hydroxycarotenoid 3,4-desaturase: CMC5_014490.
- alpha-Cryptoxanthin => Lutein. alpha-Cryptoxanthin + 2 Reduced ferredoxin + H+ + Oxygen <=> Lutein + 2 Oxidized ferredoxin + H2O (R07851, EC 1.14.15.24). Catalysed by beta-carotene 3-hydroxylase: CMC5_014450.
- Echinenone => 3'-Hydroxyechinenone. Echinenone + 2 Reduced ferredoxin + H+ + Oxygen <=> 3'-Hydroxyechinenone + 2 Oxidized ferredoxin + H2O (R07561, EC 1.14.15.24). Catalysed by beta-carotene 3-hydroxylase: CMC5_014450.
- 3'-Hydroxyechinenone => Adonixanthin. 3'-Hydroxyechinenone + 2 Reduced ferredoxin + H+ + Oxygen <=> Adonixanthin + 2 Oxidized ferredoxin + H2O (R07569, EC 1.14.15.24). Catalysed by beta-carotene 3-hydroxylase: CMC5_014450.
- Echinenone => 3-Hydroxyechinenone. Echinenone + 2 Reduced ferredoxin + H+ + Oxygen <=> 3-Hydroxyechinenone + 2 Oxidized ferredoxin + H2O (R07562, EC 1.14.15.24). Catalysed by beta-carotene 3-hydroxylase: CMC5_014450.
- 3-Hydroxyechinenone => Adonixanthin. 3-Hydroxyechinenone + 2 Reduced ferredoxin + H+ + Oxygen <=> Adonixanthin + 2 Oxidized ferredoxin + H2O (R07570, EC 1.14.15.24). Catalysed by beta-carotene 3-hydroxylase: CMC5_014450.

## Modules complete in this genome
- Lycopene biosynthesis, geranylgeranyl-PP => lycopene (M00097)
- Zeaxanthin biosynthesis, lycopene => beta-carotene => zeaxanthin (M01045)
